# RNA biosynthesis > transcriptional regulation > transcriptional repression > LEUNIG-SEUSS repressor complex > component LUG/LUH

Organism: Calamus simplicifolius
Source: MapMan bin assignment (PLAZA 5.0)

Genes assigned to this bin (17):
CALSI_Maker00008954, CALSI_Maker00011733, CALSI_Maker00011970, CALSI_Maker00017834, CALSI_Maker00017835, CALSI_Maker00018110, CALSI_Maker00021604, CALSI_Maker00021711, CALSI_Maker00023397, CALSI_Maker00025354, CALSI_Maker00031931, CALSI_Maker00038036, CALSI_Maker00038731, CALSI_Maker00040087, CALSI_Maker00041759, CALSI_Maker00041795, CALSI_Maker00050249

Identifier: 15.5.51.6.1
Parent bin: RNA biosynthesis > transcriptional regulation > transcriptional repression > LEUNIG-SEUSS repressor complex
